CTP biosynthesis via de novo pathway in Sphaerisporangium album

Class: Pyrimidine metabolism. Proteins placed by automatic annotation (unreviewed entries).

Sub-pathway: UDP from UMP (UMPK route)
Step 1 of 1: UMP kinase (EC 2.7.4.22). Genes: pyrH (DQ384_12260, A0A367FK45)
  UMP + ATP = UDP + ADP [RHEA:24400]

Sub-pathway: CTP from UDP
Step 2 of 2: CTP synthase (glutamine hydrolyzing) (EC 6.3.4.2). Genes: pyrG (DQ384_01090, A0A367FSF1)
  UTP + L-glutamine + ATP + H2O = CTP + L-glutamate + ADP + phosphate + 2 H(+) [RHEA:26426]
  UTP + NH4(+) + ATP = CTP + ADP + phosphate + 2 H(+) [RHEA:16597]
  L-glutamine + H2O = L-glutamate + NH4(+) [RHEA:15889]
